Tryptophan metabolism in Kluyveromyces marxianus
Subsystem of kmar (Kluyveromyces_marxianus-GEM), a genome-scale metabolic model of Kluyveromyces marxianus. It holds 4 reactions and 5 genes.

reaction | equation | compartment | EC | gene rule | PMID
R01975 C3 ((S)-3-Hydroxybutanoyl-CoA+NAD+<=>Acetoacetyl-CoA+NADH+H+) | NAD+ + (S)-3-Hydroxybutanoyl-CoA ⇌ NADH + H+ + Acetoacetyl-CoA | cytoplasm | - | COBRAProtein763 or COBRAProtein348 | -
R00238 C3 (2Acetyl-CoA<=>CoA+Acetoacetyl-CoA) | 2 Acetyl-CoA ⇌ CoA + Acetoacetyl-CoA | cytoplasm | - | COBRAProtein663 | -
R00684 C3 (L-Tryptophan+2-Oxoglutarate<=>Indolepyruvate+L-Glutamate) | L-Tryptophan + 2-Oxoglutarate ⇌ L-Glutamate + Indolepyruvate | cytoplasm | - | COBRAProtein191 or COBRAProtein529 or COBRAProtein191 or COBRAProtein529 | -
R03026 C3 ((S)-3-Hydroxybutanoyl-CoA<=>Crotonoyl-CoA+H2O) | (S)-3-Hydroxybutanoyl-CoA ⇌ Crotonoyl-CoA + H2O | cytoplasm | - | COBRAProtein763 | -